Organism: Natronobacterium texcoconense. Proteins placed by automatic annotation (unreviewed entries).

Member: 7-carboxy-7-deazaguanine synthase (EC 4.3.99.3). Genes: queE (SAMN04489842_1067, A0A1H1BLE4)
  6-carboxy-5,6,7,8-tetrahydropterin + H(+) = 7-carboxy-7-carbaguanine + NH4(+) [RHEA:27974]
Member: 7-cyano-7-deazaguanine synthase (EC 6.3.4.20). Genes: queC (SAMN04489842_1068, A0A1H1BLI2)
  7-carboxy-7-carbaguanine + NH4(+) + 2 ATP = 7-cyano-7-carbaguanine + 2 AMP + 2 diphosphate + 2 H(+) [RHEA:27982]

Pathway: 7-cyano-7-deazaguanine biosynthesis (purine metabolism) in Natronobacterium texcoconense.
